MapMan bin: Protein homeostasis > ubiquitin-proteasome system > ubiquitin-fold protein conjugation > ubiquitin conjugation (ubiquitylation) > ubiquitin-ligase E3 activities > U-Box E3 ligase activities
Species: Petunia axillaris
Database: MapMan bin assignment (PLAZA 5.0)
Identifier: 19.2.2.1.4.2
Parent bin: Protein homeostasis > ubiquitin-proteasome system > ubiquitin-fold protein conjugation > ubiquitin conjugation (ubiquitylation) > ubiquitin-ligase E3 activities
Child terms with annotated genes: Protein homeostasis > ubiquitin-proteasome system > ubiquitin-fold protein conjugation > ubiquitin conjugation (ubiquitylation) > ubiquitin-ligase E3 activities > U-Box E3 ligase activities > group-II ligase (25); Protein homeostasis > ubiquitin-proteasome system > ubiquitin-fold protein conjugation > ubiquitin conjugation (ubiquitylation) > ubiquitin-ligase E3 activities > U-Box E3 ligase activities > group-III ligase (17); Protein homeostasis > ubiquitin-proteasome system > ubiquitin-fold protein conjugation > ubiquitin conjugation (ubiquitylation) > ubiquitin-ligase E3 activities > U-Box E3 ligase activities > bifunctional co-chaperone and E3 ubiquitin ligase (CHIP) (2)

Protein homeostasis > ubiquitin-proteasome system > ubiquitin-fold protein conjugation > ubiquitin conjugation (ubiquitylation) > ubiquitin-ligase E3 activities > U-Box E3 ligase activities > group-II ligase (25):
Peaxi162Scf00767g00016, Peaxi162Scf00449g00818, Peaxi162Scf00129g00084, Peaxi162Scf00017g00272, Peaxi162Scf00017g00256, Peaxi162Scf00732g00425, Peaxi162Scf00062g00922, Peaxi162Scf00338g00001, Peaxi162Scf00145g00144, Peaxi162Scf00054g00098, Peaxi162Scf00680g00115, Peaxi162Scf00071g10138, Peaxi162Scf00112g00072, Peaxi162Scf00366g00041, Peaxi162Scf00832g00326, Peaxi162Scf00740g00335, Peaxi162Scf00188g00924, Peaxi162Scf00751g00005, Peaxi162Scf00253g01410, Peaxi162Scf01280g00017, Peaxi162Scf00968g00210, Peaxi162Scf00309g00334, Peaxi162Scf00128g01043, Peaxi162Scf00679g00323, Peaxi162Scf00700g00630

Protein homeostasis > ubiquitin-proteasome system > ubiquitin-fold protein conjugation > ubiquitin conjugation (ubiquitylation) > ubiquitin-ligase E3 activities > U-Box E3 ligase activities > group-III ligase (17):
Peaxi162Scf00183g00021, Peaxi162Scf00340g00025, Peaxi162Scf00012g00231, Peaxi162Scf52371g00001, Peaxi162Scf00010g00362, Peaxi162Scf00910g00211, Peaxi162Scf00337g00062, Peaxi162Scf00152g00012, Peaxi162Scf01110g00023, Peaxi162Scf00345g00101, Peaxi162Scf00969g00001, Peaxi162Scf00098g00072, Peaxi162Scf00263g00104, Peaxi162Scf00582g00085, Peaxi162Scf00016g00202, Peaxi162Scf00010g00374, Peaxi162Scf00345g00098

Protein homeostasis > ubiquitin-proteasome system > ubiquitin-fold protein conjugation > ubiquitin conjugation (ubiquitylation) > ubiquitin-ligase E3 activities > U-Box E3 ligase activities > bifunctional co-chaperone and E3 ubiquitin ligase (CHIP) (2):
Peaxi162Scf00054g01110, Peaxi162Scf01133g00024
